A KEGG organism pathway
Organism: Streptomyces atratus (Prokaryotes > Bacteria > Actinomycetota > Streptomyces)
The steps and any description are KEGG's general ones. This genome's genes are matched to them by orthology.
Only part of this genome's gene assignments is listed here.

Reaction sequence 1:
1. beta-D-Glucose 6-phosphate => D-Glucono-1,5-lactone 6-phosphate. beta-D-Glucose 6-phosphate + NADP+ <=> D-Glucono-1,5-lactone 6-phosphate + NADPH + H+ (R02736, EC 1.1.1.363, 1.1.1.49). Catalysed by glucose-6-phosphate 1-dehydrogenase: C5746_10525, C5746_37995. Alternatively: beta-D-Glucose 6-phosphate + NAD+ <=> D-Glucono-1,5-lactone 6-phosphate + NADH + H+ (R10907, EC 1.1.1.363). Catalysed by glucose-6-phosphate 1-dehydrogenase: C5746_10525, C5746_37995.
2. D-Glucono-1,5-lactone 6-phosphate => 6-Phospho-D-gluconate. D-Glucono-1,5-lactone 6-phosphate + H2O <=> 6-Phospho-D-gluconate (R02035, EC 3.1.1.31). Catalysed by 6-phosphogluconolactonase: pgl (C5746_10535); 6-phosphogluconolactonase: C5746_33440.
3. 6-Phospho-D-gluconate => D-Ribulose 5-phosphate. 6-Phospho-D-gluconate + NADP+ <=> D-Ribulose 5-phosphate + CO2 + NADPH + H+ (R01528, EC 1.1.1.44). Catalysed by 6-phosphogluconate dehydrogenase: gnd (C5746_20775), C5746_36740, gnd (C5746_38010). Alternatively: 6-Phospho-D-gluconate + NAD+ <=> D-Ribulose 5-phosphate + CO2 + NADH + H+ (R10221, EC 1.1.1.343). Catalysed by 6-phosphogluconate dehydrogenase: gnd, C5746_36740.
4. D-Ribulose 5-phosphate <=> D-Xylulose 5-phosphate (R01529, EC 5.1.3.1). Catalysed by ribulose-phosphate 3-epimerase: rpe (C5746_07790).
5. From the product of step 3: D-Ribulose 5-phosphate <=> D-Ribose 5-phosphate. D-Ribose 5-phosphate <=> D-Ribulose 5-phosphate (R01056, EC 5.3.1.6). Catalysed by ribose 5-phosphate isomerase B: C5746_14165.
6. D-Ribose 5-phosphate + D-Xylulose 5-phosphate <=> Sedoheptulose 7-phosphate + D-Glyceraldehyde 3-phosphate. Sedoheptulose 7-phosphate + D-Glyceraldehyde 3-phosphate <=> D-Ribose 5-phosphate + D-Xylulose 5-phosphate (R01641, EC 2.2.1.1). Catalysed by transketolase: C5746_05965, C5746_10515, C5746_36135, C5746_36140, C5746_37985.
7. Sedoheptulose 7-phosphate + D-Glyceraldehyde 3-phosphate <=> D-Erythrose 4-phosphate + D-Fructose 6-phosphate (R08575, EC 2.2.1.2). Catalysed by transaldolase: tal (C5746_10520), tal (C5746_37990).
8. D-Erythrose 4-phosphate + D-Xylulose 5-phosphate <=> D-Fructose 6-phosphate + D-Glyceraldehyde 3-phosphate. D-Fructose 6-phosphate + D-Glyceraldehyde 3-phosphate <=> D-Erythrose 4-phosphate + D-Xylulose 5-phosphate (R01067, EC 2.2.1.1). Catalysed by transketolase: C5746_05965, C5746_10515, C5746_36135, C5746_36140, C5746_37985.
9. D-Fructose 6-phosphate <=> alpha-D-Glucose 6-phosphate. alpha-D-Glucose 6-phosphate <=> D-Fructose 6-phosphate (R13199, EC 5.3.1.9). Catalysed by glucose-6-phosphate isomerase: C5746_10555, C5746_38005.
10. alpha-D-Glucose 6-phosphate <=> beta-D-Glucose 6-phosphate (R02739, EC 5.3.1.9). Catalysed by glucose-6-phosphate isomerase: C5746_10555, C5746_38005.

Reaction sequence 2 (genes listed for only part of it):
1. D-Ribulose 5-phosphate + Formaldehyde <=> D-arabino-Hex-3-ulose 6-phosphate. Reaction R05338.
2. D-arabino-Hex-3-ulose 6-phosphate <=> D-Fructose 6-phosphate. Reaction R05339.
3. D-Fructose 6-phosphate => D-Fructose 1,6-bisphosphate. ATP + D-Fructose 6-phosphate <=> ADP + D-Fructose 1,6-bisphosphate (R00756, EC 2.7.1.11). Catalysed by ATP-dependent phosphofructokinase / diphosphate-dependent phosphofructokinase: C5746_06245, C5746_11615, C5746_28705.
4. D-Fructose 1,6-bisphosphate <=> D-Glyceraldehyde 3-phosphate. D-Fructose 1,6-bisphosphate <=> Glycerone phosphate + D-Glyceraldehyde 3-phosphate (R01068, EC 4.1.2.13). Catalysed by fructose-bisphosphate aldolase, class II: C5746_04750, C5746_19605, C5746_22850.

Further reactions:
2-Dehydro-3-deoxy-6-phospho-D-gluconate <=> D-Glyceraldehyde 3-phosphate + Pyruvate (R05605, EC 4.1.2.14). Catalysed by 2-dehydro-3-deoxyphosphogluconate aldolase / (4S)-4-hydroxy-2-oxoglutarate aldolase: C5746_12570.
D-Ribose 5-phosphate <=> 5-Phospho-alpha-D-ribose 1-diphosphate. ATP + D-Ribose 5-phosphate <=> AMP + 5-Phospho-alpha-D-ribose 1-diphosphate (R01049, EC 2.7.6.1). Catalysed by ribose-phosphate pyrophosphokinase: C5746_17100.
2-Dehydro-3-deoxy-D-gluconate => 2-Dehydro-3-deoxy-6-phospho-D-gluconate. ATP + 2-Dehydro-3-deoxy-D-gluconate <=> ADP + 2-Dehydro-3-deoxy-6-phospho-D-gluconate (R01541, EC 2.7.1.45). Catalysed by 2-dehydro-3-deoxygluconokinase: C5746_26400.
D-Xylulose 5-phosphate => D-Glyceraldehyde 3-phosphate. D-Xylulose 5-phosphate + Orthophosphate <=> Acetyl phosphate + D-Glyceraldehyde 3-phosphate + H2O (R01621, EC 4.1.2.9). Catalysed by xylulose-5-phosphate/fructose-6-phosphate phosphoketolase: C5746_03275.
D-Fructose 6-phosphate <=> D-Fructose 1,6-bisphosphate. Diphosphate + D-Fructose 6-phosphate <=> Orthophosphate + D-Fructose 1,6-bisphosphate (R00764, EC 2.7.1.90). Catalysed by ATP-dependent phosphofructokinase / diphosphate-dependent phosphofructokinase: C5746_06245, C5746_11615, C5746_28705.
D-Fructose 1,6-bisphosphate => D-Fructose 6-phosphate. D-Fructose 1,6-bisphosphate + H2O <=> D-Fructose 6-phosphate + Orthophosphate (R00762, EC 3.1.3.11). Catalysed by fructose-1,6-bisphosphatase II: glpX (C5746_26825).
alpha-D-Glucose 6-phosphate <=> beta-D-Fructose 6-phosphate (R02740, EC 5.3.1.9). Catalysed by glucose-6-phosphate isomerase: C5746_10555, C5746_38005.
D-Gluconic acid => 6-Phospho-D-gluconate. ATP + D-Gluconic acid <=> ADP + 6-Phospho-D-gluconate (R01737, EC 2.7.1.12). Catalysed by gluconokinase: C5746_08970.
D-Glucono-1,5-lactone => D-Gluconic acid. D-Glucono-1,5-lactone + H2O <=> D-Gluconic acid (R01519, EC 3.1.1.17). Catalysed by gluconolactonase: C5746_38055.
D-Ribose <=> D-Ribose 5-phosphate. ATP + D-Ribose <=> ADP + D-Ribose 5-phosphate (R01051, EC 2.7.1.15). Catalysed by ribokinase: C5746_04460, rbsK (C5746_11135), C5746_34870.
alpha-D-Ribose 1-phosphate <=> D-Ribose 5-phosphate (R01057, EC 5.4.2.2, 5.4.2.7). Catalysed by phosphoglucomutase: C5746_03740; phosphopentomutase: C5746_29825.
beta-D-Glucose <=> D-Glucono-1,5-lactone. beta-D-Glucose + NAD+ <=> D-Glucono-1,5-lactone + NADH + H+ (R01520, EC 1.1.1.47). Catalysed by glucose 1-dehydrogenase: C5746_07555.
beta-D-Glucose <=> D-Glucono-1,5-lactone. beta-D-Glucose + NADP+ <=> D-Glucono-1,5-lactone + NADPH + H+ (R01521, EC 1.1.1.47). Catalysed by glucose 1-dehydrogenase: C5746_07555.
2-Deoxy-D-ribose 1-phosphate <=> 2-Deoxy-D-ribose 5-phosphate (R02749, EC 5.4.2.7). Catalysed by phosphopentomutase: C5746_29825.
2-Deoxy-D-ribose 5-phosphate <=> D-Glyceraldehyde 3-phosphate. 2-Deoxy-D-ribose 5-phosphate <=> D-Glyceraldehyde 3-phosphate + Acetaldehyde (R01066, EC 4.1.2.4). Catalysed by deoxyribose-phosphate aldolase: deoC (C5746_25850).
Deoxyribose <=> 2-Deoxy-D-ribose 5-phosphate. 2-Deoxy-D-ribose 5-phosphate + ADP <=> Deoxyribose + ATP (R02750, EC 2.7.1.15). Catalysed by ribokinase: C5746_04460, rbsK, C5746_34870.

Name of this pathway: Pentose phosphate pathway - Streptomyces atratus
KEGG pathway sata00030
Class: Metabolism > Carbohydrate metabolism

Modules complete in this genome:
Pentose phosphate pathway (Pentose phosphate cycle) (M00004)
PRPP biosynthesis, ribose-5P => PRPP (M00005)
Pentose phosphate pathway, oxidative phase, glucose-6P => ribulose-5P (M00006)
Pentose phosphate pathway, non-oxidative phase, fructose-6P => ribose-5P (M00007)
